Organism: Haematobacter massiliensis. Proteins placed by automatic annotation (unreviewed entries).

Sub-pathway: XMP from xanthine
Step 1 of 1: xanthine phosphoribosyltransferase (EC 2.4.2.22); hypoxanthine phosphoribosyltransferase (EC 2.4.2.8). Genes: gpt (CN97_01175, A0A086XZA1)
  XMP + diphosphate = xanthine + 5-phospho-alpha-D-ribose 1-diphosphate [RHEA:10800]
  IMP + diphosphate = hypoxanthine + 5-phospho-alpha-D-ribose 1-diphosphate [RHEA:17973]
  GMP + diphosphate = guanine + 5-phospho-alpha-D-ribose 1-diphosphate [RHEA:25424]

Pathway: XMP biosynthesis via salvage pathway (purine metabolism) in Haematobacter massiliensis.
